Path2Models BMID000000140786: Fructose and mannose metabolism
Organism: Burkholderia phytofirmans (strain DSM 17436 / PsJN)
21 reactions and 33 genes.
The model assigns no subsystems; reactions are grouped by the KEGG pathway of their KEGG reaction, so a group may be only a fragment of its pathway. Arrows are two-way because the pipeline did not curate directions.

reaction | equation | compartment | EC | gene rule | PMID
D-fructose-1,6-bisphosphate D-glyceraldehyde-3-phosphate-lyase (glycerone-phosphate-forming) | D-fructofuranose 1,6-bisphosphate(4-) <=> D-glyceraldehyde 3-phosphate + glycerone phosphate | intracellular | 4.1.2.13 | Bphyt_2128 or Bphyt_3275 or MetaCyc_GJEX_6001_MONOMER or MetaCyc_GJEX_2148_MONOMER or MetaCyc_GJEX_3320_MONOMER | -
D-glyceraldehyde-3-phosphate aldose-ketose-isomerase | glycerone phosphate <=> D-glyceraldehyde 3-phosphate | intracellular | 5.3.1.1 | Bphyt_1341 or MetaCyc_GJEX_1347_MONOMER | -
D-Fructose 1-phosphate D-glyceraldehyde-3-phosphate-lyase | D-glyceraldehyde + glycerone phosphate <=> D-fructofuranose 1-phosphate(2-) | intracellular | 4.1.2.13 | Bphyt_2128 or Bphyt_3275 or MetaCyc_GJEX_6001_MONOMER or MetaCyc_GJEX_2148_MONOMER or MetaCyc_GJEX_3320_MONOMER | -
Protein-N(pai)-phosphohistidine:sugar N(pai)-phosphotransferase | 2 H(+) + Protein histidine + D-fructofuranose 1-phosphate(2-) <=> beta-D-fructofuranose + Protein N(pi)-phospho-L-histidine | intracellular | 2.7.1.69 | Bphyt_0563 | -
D-Glucitol:NAD+ 2-oxidoreductase | H(+) + NADH(2-) + beta-D-fructofuranose <=> D-glucitol + NAD(+) | intracellular | 1.1.1.12, 1.1.1.14, 1.1.1.15, 1.1.1.9 | Bphyt_3233 | -
D-Mannitol:NAD+ 2-oxidoreductase | H(+) + NADH(2-) + beta-D-fructofuranose <=> D-mannitol + NAD(+) | intracellular | 1.1.1.11, 1.1.1.67 | Bphyt_3238 | -
D-Sorbitol:(acceptor) 1-oxidoreductase | D-glucitol + FAD <=> FADH2 + L-sorbopyranose | intracellular | 1.1.99.21 | Bphyt_3247 | -
alpha-D-Glucose aldose-ketose-isomerase | alpha-D-glucose <=> beta-D-fructofuranose | intracellular | 5.3.1.5 | Bphyt_6633 | -
ATP:D-fructose 6-phosphotransferase | H(+) + ADP + beta-D-fructofuranose 6-phosphate(2-) <=> beta-D-fructofuranose + ATP | intracellular | 2.7.1.1, 2.7.1.4 | Bphyt_0423 | -
ATP:D-fructose 1-phosphotransferase | H(+) + ADP + D-fructofuranose 1-phosphate(2-) <=> beta-D-fructofuranose + ATP | intracellular | 2.7.1.3 | Bphyt_0563 | -
D-Fructose-1,6-bisphosphate 1-phosphohydrolase | H2O + D-fructofuranose 1,6-bisphosphate(4-) <=> beta-D-fructofuranose 6-phosphate(2-) + phosphate | intracellular | 3.1.3.11 | Bphyt_3071 or MetaCyc_GJEX_3109_MONOMER | -
D-mannose-6-phosphate aldose-ketose-isomerase | beta-D-fructofuranose 6-phosphate(2-) <=> D-mannopyranose 6-phosphate(2-) | intracellular | 5.3.1.8 | Bphyt_0817 or Bphyt_0909 or Bphyt_1722 or Bphyt_1954 or Bphyt_6271 or Bphyt_6904 or MetaCyc_GJEX_6343_MONOMER | -
D-mannose 6-phosphate 1,6-phosphomutase | alpha-D-mannose 1-phosphate(2-) <=> D-mannopyranose 6-phosphate(2-) | intracellular | 5.4.2.8 | Bphyt_0920 or MetaCyc_GJEX_924_MONOMER | -
ATP:D-fructose-6-phosphate 1-phosphotransferase | H(+) + D-fructofuranose 1,6-bisphosphate(4-) + ADP <=> ATP + beta-D-fructofuranose 6-phosphate(2-) | intracellular | 2.7.1.11 | Bphyt_3071 | -
diphosphate:D-fructose-6-phosphate 1-phosphotransferase | H(+) + D-fructofuranose 1,6-bisphosphate(4-) + phosphate <=> diphosphate(3-) + beta-D-fructofuranose 6-phosphate(2-) | intracellular | 2.7.1.90 | Bphyt_3071 | -
GTP:alpha-D-mannose-1-phosphate guanylyltransferase | H(+) + GTP + alpha-D-mannose 1-phosphate(2-) <=> diphosphate(3-) + GDP-alpha-D-mannose | intracellular | 2.7.7.13 | Bphyt_0817 or Bphyt_1722 or Bphyt_1954 or Bphyt_6271 or MetaCyc_GJEX_6343_MONOMER | -
GDP-mannose 4,6-hydro-lyase (GDP-4-dehydro-6-deoxy-D-mannose-forming) | H2O + GDP-4-dehydro-6-deoxy-alpha-D-mannose(2-) <=> GDP-alpha-D-mannose | intracellular | 4.2.1.47 | Bphyt_0821 or Bphyt_1965 or MetaCyc_GJEX_825_MONOMER or MetaCyc_GJEX_1985_MONOMER | -
GDP:D-mannose-1-phosphate guanylyltransferase | H(+) + GDP-alpha-D-mannose + phosphate <=> H(+) + GDP(2-) + alpha-D-mannose 1-phosphate(2-) | intracellular | 2.7.7.22 | Bphyt_0817 or Bphyt_1722 or Bphyt_1954 or Bphyt_6271 or MetaCyc_GJEX_821_MONOMER or MetaCyc_GJEX_1737_MONOMER or MetaCyc_GJEX_1974_MONOMER or MetaCyc_GJEX_6343_MONOMER | -
GDP-L-fucose:NADP+ 4-oxidoreductase (3,5-epimerizing) | H(+) + GDP-4-dehydro-6-deoxy-alpha-D-mannose(2-) + NADPH <=> GDP-beta-L-fucose(2-) + NADP(+) | intracellular | 1.1.1.271 | Bphyt_0822 | -
L-Rhamnonate hydro-lyase | H2O + 2-dehydro-3-deoxy-L-rhamnonate <=> L-rhamnonate | intracellular | 4.2.1.90 | Bphyt_5689 | -
R02438 | L-rhamnofuranose <=> L-rhamnopyranose | intracellular | - | - | -

Genes: Bphyt_2128, Bphyt_3275, MetaCyc_GJEX_6001_MONOMER, MetaCyc_GJEX_2148_MONOMER, MetaCyc_GJEX_3320_MONOMER, Bphyt_1341, MetaCyc_GJEX_1347_MONOMER, Bphyt_3071, MetaCyc_GJEX_3109_MONOMER, Bphyt_0563, Bphyt_3247, Bphyt_3233, Bphyt_6633, Bphyt_3238, Bphyt_0423, Bphyt_0817, Bphyt_0909, Bphyt_1722, Bphyt_1954, Bphyt_6271, Bphyt_6904, MetaCyc_GJEX_6343_MONOMER, Bphyt_0920, MetaCyc_GJEX_924_MONOMER, Bphyt_0822, Bphyt_0821, Bphyt_1965, MetaCyc_GJEX_825_MONOMER, MetaCyc_GJEX_1985_MONOMER, Bphyt_5689, MetaCyc_GJEX_821_MONOMER, MetaCyc_GJEX_1737_MONOMER, MetaCyc_GJEX_1974_MONOMER